Organism: Pisum sativum
Source: MapMan bin assignment (PLAZA 5.0)

Genes assigned to this bin (1):
- Psat6g101560

MapMan bin: Nucleotide metabolism > purines > catabolism > NSH1-NSH2 nucleoside hydrolase heterodimer > component NSH2
Identifier: 6.1.5.3.2
Parent bin: Nucleotide metabolism > purines > catabolism > NSH1-NSH2 nucleoside hydrolase heterodimer
